LPS lipid A biosynthesis in Prevotella communis

Class: Bacterial outer membrane biogenesis. Proteins placed by automatic annotation (unreviewed entries).

Member: UDP-3-O-(3-hydroxymyristoyl)glucosamine N-acyltransferase (EC 2.3.1.191). Genes: lpxD (SAMN04487901_10853, A0A1H0HJP2)
  a UDP-3-O-[(3R)-3-hydroxyacyl]-alpha-D-glucosamine + a (3R)-hydroxyacyl-[ACP] = a UDP-2-N,3-O-bis[(3R)-3-hydroxyacyl]-alpha-D-glucosamine + holo-[ACP] + H(+) [RHEA:53836]
